One subsystem of 2605433.3 (emmamglass/ProbioticsAndWomensHealth), a genome-scale metabolic model of Sphingobacterium phlebotomi: 9 reactions and 12 genes.
The model file names no subsystems; reactions are grouped by the subsystem or pathway that their identifiers have in BiGG, VMH, KEGG or MetaCyc, so a group may be only a fragment of its pathway.
Gene identifiers with a prefix, such as sphn:BV902_05710, appear to be sequence matches in KEGG and can belong to other species.

reaction | equation | compartment | EC | gene rule | PMID
5,10-methylenetetrahydromethanopterin:glycine hydroxymethyltransferase | H4MPT + L-Serine <=> 5,10-Methylenetetrahydromethanopterin + H2O + Glycine | cytosol | 2.1.2.-, 2.1.2.1 | sphn:BV902_05710 or aji:C0Z10_10315 | -
Coenzyme B:coenzyme M:methanophenazine oxidoreductase | CoM-S-S-CoB + Dihydromethanophenazine <=> HTP + Methanophenazine + CoM | cytosol | 1.8.98.1 | sphz:E3D81_07405 | -
Fructose-Bisphosphate Aldolase, Putative | Glycerone-phosphate + Glyceraldehyde3-phosphate <=> D-fructose-1,6-bisphosphate | cytosol | 4.1.2.13 | sphe:GFH32_06960 or aalg:AREALGSMS7_02354 | -
Phosphofructokinase | ATP + D-fructose-6-phosphate <=> D-fructose-1,6-bisphosphate + ADP + H+ | cytosol | 2.7.1.11 | spsc:E2P86_06865 or spsc:E2P86_16880 | -
Fructose-1,6-Bisphosphatase, Putative / D-Fructose-1,6-Bisphosphate 1-Phosphohydrolase, Putative / Fbpase, Putative | H2O + D-fructose-1,6-bisphosphate <=> Phosphate + D-fructose-6-phosphate | cytosol | 3.1.3.11 | spsc:E2P86_08800 | -
S-FORMYLGLUTATHIONE-HYDROLASE-RXN | S-Formylglutathione + H2O <=> GSH + Formate + H+ | cytosol | 3.1.2.12 | pgi:PG_0425 | -
Formate dehydrogenase (NADP+) | NADP + Formate => NADPH + CO2 | cytosol | 1.17.1.10, 1.2.1.43 | glo:Glov_0661 | -
Methylamine:L-glutamate N-methyltransferase | Methanamine + L-Glutamate <=> N-Methyl-L-glutamate + NH3 | cytosol | 2.1.1.21 | gah:GAH_01669 | -
L-glutamate:coenzyme gamma-F420-2 (ADP-forming) | Coenzyme F420 + ATP + L-Glutamate => 5-O-({[(2S)-1-{[(1S)-1-carboxylato-4-{[(1S)-1-carboxylato-4-{[(1S)-1,3-dicarboxylatopropyl]amino}-4-oxobutyl]amino}-4-oxobutyl]amino}-1-oxopropan-2-yl]oxy}phosphinato)-1-deoxy-1-(8-hydroxy-2,4-dioxo-2H-pyrimido[4,5-b]quinolin-3-id-10(4H)-yl)-D-ribitol + ADP + Phosphate + H+ | cytosol | 6.3.2.32 | bmx:BMS_2472 | -

Subsystem: Methane metabolism